Tryptophan metabolism in Gemella haemolysans M341
Subsystem of AGORA2 Gemella haemolysans M341, a genome-scale metabolic model of Gemella haemolysans M341, version 2.01. It holds 9 reactions and 8 genes.
Reactions are grouped by the subsystem they have in other AGORA2 strains.

- 5-hydroxy-L-tryptophan + H+ -> CO2 + Serotonin in the cytoplasm. 5-Hydroxy-L-Tryptophan Decarboxy-Lyase (EC 4.1.1.28), encoded by WP_003146319.1 or HMPREF0428_RS02025.
- 5-hydroxykynurenine + H+ -> 5-Hydroxykynurenamine + CO2 in the cytoplasm. 5-Hydroxykynurenamine Decarboxy-Lyase (EC 4.1.1.28), encoded by WP_003146319.1 or HMPREF0428_RS02025.
- 2 Acetyl-CoA <-> Acetoacetyl-CoA + CoA in the cytoplasm. Acetyl Coenzyme A C-Acetyltransferase (EC 2.3.1.9), encoded by HMPREF0428_RS07160 or WP_003147554.1 or HMPREF0428_RS07160.
- 5-(beta-Formylethyl)-4,6-dihydroxypicolinate + H2O + NADP+ <-> 5-(beta-Carboxyethyl)-4,6-dihydroxypicolinate + 2 H+ + NADPH in the cytoplasm. 5-(2-Formylethyl)-4,6-dihydroxypicolinate: NADP+ Oxidoreductase, encoded by HMPREF0428_RS05760 or WP_003147262.1.
- 5-(beta-Formylethyl)-4,6-dihydroxypicolinate + H2O + NAD+ <-> 5-(beta-Carboxyethyl)-4,6-dihydroxypicolinate + 2 H+ + NADH in the cytoplasm. 5-(2-Formylethyl)-4,6-dihydroxypicolinate: NAD+ Oxidoreductase, encoded by HMPREF0428_RS05760 or WP_003147262.1.
- C-(3-Indolyl)-glycerol 3-phosphate + L-serine -> Glyceraldehyde 3-phosphate + H2O + L-tryptophan in the cytoplasm. tryptophan synthase (indoleglycerol phosphate) (EC 4.2.1.20), encoded by 562981.3.1345_11.peg.
- C-(3-Indolyl)-glycerol 3-phosphate <-> Glyceraldehyde 3-phosphate + Indole in the cytoplasm. (1S,2R)-1-C-(indol-3-yl)glycerol 3-phosphate (EC 4.2.1.20), encoded by HMPREF0428_RS06930 and unknown gene.
- Indole + L-serine -> H2O + L-tryptophan in the cytoplasm. tryptophan synthase (indole) (EC 4.2.1.122, 4.2.1.20), encoded by HMPREF0428_RS06930 and unknown gene.
- H+ + L-tryptophan -> CO2 + Tryptamine in the cytoplasm. L-Tryptophan Decarboxy-Lyase (EC 4.1.1.28), encoded by WP_003146319.1 or HMPREF0428_RS02025.